Cushing syndrome - Myotis myotis (greater mouse-eared bat)
KEGG pathway mmyo04934
Organism: Myotis myotis (greater mouse-eared bat) (Eukaryotes > Animals > Mammals > Chiroptera)
Derived from the reference map by orthology, which does not show that the pathway is active here.
Class: Human Diseases > Endocrine and metabolic disease

## Interactions and regulation (reference wiring, genes placed by orthology)
* Key: -> activation, -| inhibition, => induced expression, =| repressed expression, --- binding, -+- dissociation, ..> indirect effect, -/- lost interaction, ... state change.
* CRHR1/CRHR2 -> GNAS/118663143 [GNAS]
* GNAS/118663143 [GNAS] -> ADCY1 group (ADCY1, ADCY2, ADCY3, ADCY4, ADCY5, ADCY6, ADCY7, ADCY8, ADCY9)
* ADCY1 group -> 3',5'-Cyclic AMP
* 3',5'-Cyclic AMP -> PRKACA/PRKACB
* PRKACA/PRKACB -> CACNA1C group (CACNA1C, CACNA1D, CACNA1F, CACNA1S)
* PRKACA/PRKACB -> RAP1A/RAP1B; CREB1 group (CREB1, ATF2, ATF4, CREB3L3, CREB3L1, CREB3L2, CREB3, CREB3L4, CREB5, ATF6B, 118666845 [ATF4]) (phosphorylation)
* RAP1A/RAP1B -> BRAF
* BRAF -> MAP2K1/MAP2K2 (phosphorylation)
* MAP2K1/MAP2K2 -> MAPK3/MAPK1 (phosphorylation)
* MAPK3/MAPK1 -> NR4A1 (phosphorylation)
* NR4A1 => POMC
* CREB1 group => POMC
* the complex of MEN1 + ASH2L group (ASH2L, RBBP5, WDR5, WDR5B, KMT2A, KMT2D) => CDKN2C; CDKN2B; 118667589 [CDKN2A]; CDKN1B
* 118667589 [CDKN2A] -| the complex of CCND1 + CDK4/CDK6
* the complex of CCND1 + CDK4/CDK6 phosphorylates RB1
* RB1 -/- E2F1/E2F2/E2F3
* CDKN2B -| the complex of CCND1 + CDK4/CDK6
* CDKN2C -| the complex of CCND1 + CDK4/CDK6
* CDKN1B -| the complex of CDK2 + CCNE1/CCNE2
* the complex of CDK2 + CCNE1/CCNE2 phosphorylates RB1
* RASD1 -/- GNAI1 group (GNAI1, GNAI2, GNAI3, 118675794 [GNAI])
* GNAI1 group -| ADCY1 group
* Calcium cation -> CAMK2D group (CAMK2D, CAMK2A, CAMK2B, CAMK2G)
* CAMK2D group -> RAP1A/RAP1B
* 2,3,7,8-Tetrachlorodibenzodioxin --- the complex of AHR + AIP/AIPL1
* the complex of AHR + ARNT => CDKN1B
* CDKN1A -| the complex of CDK2 + CCNE1/CCNE2
* USP8 -> EGFR
* EGFR -> MAPK3/MAPK1 (indirect effect)
* POMC -> the complex of MRAP + MC2R
* AGT -> AGTR1
* AGTR1 -> GNAQ/GNA11
* GNAQ/GNA11 -> PLCB2 group (PLCB2, PLCB1, PLCB4, PLCB3)
* PLCB2 group -> D-myo-Inositol 1,4,5-trisphosphate
* D-myo-Inositol 1,4,5-trisphosphate -> ITPR1/ITPR2/ITPR3
* MC2R -> GNAS/118663143 [GNAS]
* PRKACA/PRKACB -| KCNK2
* PRKACA/PRKACB -> NR5A1; NR4A1; SP1; PBX1; CREB1 group
* NR5A1 => 118670722 [CYP11B1]; 118670308 [CYP17A]; STAR; NCEH1
* CREB1 group => STAR; 118670722 [CYP11B1]; 118670308 [CYP17A]; NCEH1
* PBX1 => 118670722 [CYP11B1]; 118670308 [CYP17A]; STAR; NCEH1
* SP1 => 118670722 [CYP11B1]; 118670308 [CYP17A]; STAR; NCEH1
* NR4A1 => 118670722 [CYP11B1]; 118670308 [CYP17A]; STAR; NCEH1
* Calcium cation -| KCNK2
* WNT2 group (WNT2, WNT2B, WNT3A, WNT3, WNT4, WNT5B, WNT5A, WNT6, WNT7B, WNT7A, WNT8A, WNT8B, WNT9A, WNT9B, WNT10B, WNT10A, WNT11, WNT16, WNT1) -> FZD7 group (FZD7, FZD1, FZD2, FZD3, FZD4, FZD5, FZD8, FZD6, FZD10, FZD9)
* FZD7 group -> DVL1/DVL2/DVL3
* DVL1/DVL2/DVL3 -| GSK3B
* GSK3B -| the complex of APC/APC2 + AXIN1/AXIN2/118654322 [AXIN1] + CTNNB1 (phosphorylation)
* the complex of APC/APC2 + AXIN1/AXIN2/118654322 [AXIN1] + CTNNB1 -> TCF7 group (TCF7, TCF7L1, TCF7L2, LEF1)

## Genes
* HSD3B2 (118672875): 3 beta-hydroxysteroid dehydrogenase/Delta 5-->4-isomerase type 2 isoform X1 [K00070; EC 1.1.1.145, 5.3.3.1]
* WNT2 (118666478): protein Wnt-2 [K00182]
* WNT2B (118672911): protein Wnt-2b [K00182]
* WNT3A (118658755): protein Wnt-3a isoform X1 [K00312]
* WNT3 (118672219): proto-oncogene Wnt-3 isoform X1 [K00312]
* WNT4 (118676694): protein Wnt-4 [K00408]
* WNT5B (118650248): protein Wnt-5b [K00444]
* WNT5A (118667971): protein Wnt-5a [K00444]
* WNT6 (118662211): protein Wnt-6 [K00445]
* 118670722: cytochrome P450 11B1, mitochondrial [K00497; EC 1.14.15.4]
* 118675837: cholesterol side-chain cleavage enzyme, mitochondrial isoform X1 [K00498; EC 1.14.15.6]
* 118670308: steroid 17-alpha-hydroxylase/17,20 lyase [K00512; EC 1.14.14.19, 1.14.14.32]
* 118679567: steroid 21-hydroxylase [K00513; EC 1.14.14.16]
* WNT7B (118650243): protein Wnt-7b isoform X1 [K00572]
* WNT7A (118677354): protein Wnt-7a [K00572]
* WNT8A (118658912): protein Wnt-8a [K00714]
* WNT8B (118669850): protein Wnt-8b [K00714]
* WNT9A (118658374): protein Wnt-9a [K01064]
* WNT9B (118671436): protein Wnt-9b [K01064]
* WNT10B (118651671): protein Wnt-10b [K01357]
* WNT10A (118661959): protein Wnt-10a isoform X1 [K01357]
* WNT11 (118664619): protein Wnt-11 [K01384]
* WNT16 (118666468): protein Wnt-16 isoform X1 [K01558]
* FH (118678831): fumarate hydratase, mitochondrial [K01679; EC 4.2.1.2]
* APC (118655759): adenomatous polyposis coli protein isoform X1 [K02085]
* APC2 (118658707): adenomatous polyposis coli protein 2 isoform X1 [K02085]
* CDK4 (118651037): cyclin-dependent kinase 4 [K02089; EC 2.7.11.22]
* CDK6 (118666224): cyclin-dependent kinase 6 [K02091; EC 2.7.11.22]
* CTNNB1 (118668371): catenin beta-1 isoform X1 [K02105]
* AXIN1 (118652848): axin-1 isoform X1 [K02157]
* 118654322: axin 1 [K02157]
* CDK2 (118651193): cyclin-dependent kinase 2 isoform X1 [K02206; EC 2.7.11.22]
* FZD2 (118672294): frizzled-2 [K02235]
* FZD3 (118658774): frizzled-3 isoform X1 [K02329]
* DVL1 (118655561): segment polarity protein dishevelled homolog DVL-1 isoform X1 [K02353]
* DVL2 (118672041): segment polarity protein dishevelled homolog DVL-2 isoform X1 [K02353]
* DVL3 (118677642): segment polarity protein dishevelled homolog DVL-3 isoform X1 [K02353]
* FZD4 (118664546): frizzled-4 [K02354]
* FZD5 (118661425): frizzled-5 [K02375]
* FZD8 (118676314): frizzled-8 [K02375]
* FZD6 (118670703): frizzled-6 [K02376]
* FZD7 (118661773): frizzled-7 [K02432]
* FZD1 (118666245): frizzled-1 [K02432]
* TCF7 (118657631): transcription factor 7 isoform X1 [K02620]
* FZD10 (118653033): LOW QUALITY PROTEIN: frizzled-10 [K02842]
* FZD9 (118656623): frizzled-9 [K02842]
* GSK3B (118675932): glycogen synthase kinase-3 beta isoform X1 [K03083; EC 2.7.11.26]
* WNT1 (118650977): proto-oncogene Wnt-1 [K03209]
* AGTR1 (118677044): type-1 angiotensin II receptor [K04166]
* MC2R (118663344): melanocortin 2 receptor [K04200]
* PRKACA (118652717): cAMP-dependent protein kinase catalytic subunit alpha [K04345; EC 2.7.11.11]
* PRKACB (118675444): cAMP-dependent protein kinase catalytic subunit beta isoform X1 [K04345; EC 2.7.11.11]
* RAP1A (118672699): Ras-related protein Rap-1A [K04353]
* EGFR (118665909): epidermal growth factor receptor isoform X1 [K04361; EC 2.7.10.1]
* BRAF (118666337): serine/threonine-protein kinase B-raf isoform X1 [K04365; EC 2.7.11.1]
* MAP2K1 (118654213): dual specificity mitogen-activated protein kinase kinase 1 isoform X1 [K04368; EC 2.7.12.2]
* MAP2K2 (118657986): dual specificity mitogen-activated protein kinase kinase 2 isoform X1 [K04369; EC 2.7.12.2]
* MAPK3 (118656605): mitogen-activated protein kinase 3 [K04371; EC 2.7.11.24]
* MAPK1 (118678650): mitogen-activated protein kinase 1 isoform X1 [K04371; EC 2.7.11.24]
* ATF4 (118649462): cyclic AMP-dependent transcription factor ATF-4 [K04374]
* 118666845: cyclic AMP-dependent transcription factor ATF-4-like [K04374]
* AXIN2 (118671617): axin-2 isoform X1 [K04385]
* ATF2 (118661230): cyclic AMP-dependent transcription factor ATF-2 isoform X1 [K04450]
* NR4A1 (118650824): nuclear receptor subfamily 4 group A member 1 [K04465]
* TCF7L1 (118668800): transcription factor 7-like 1 isoform X1 [K04490]
* TCF7L2 (118669739): transcription factor 7-like 2 isoform X1 [K04491]
* LEF1 (118673131): lymphoid enhancer-binding factor 1 isoform X1 [K04492]
* CCND1 (118665181): G1/S-specific cyclin-D1 isoform X1 [K04503]
* CAMK2D (118652970): calcium/calmodulin-dependent protein kinase type II subunit delta isoform X1 [K04515; EC 2.7.11.17]
* CAMK2A (118658714): calcium/calmodulin-dependent protein kinase type II subunit alpha isoform X1 [K04515; EC 2.7.11.17]
* CAMK2B (118665863): calcium/calmodulin-dependent protein kinase type II subunit beta isoform X1 [K04515; EC 2.7.11.17]
* CAMK2G (118670159): calcium/calmodulin-dependent protein kinase type II subunit gamma isoform X1 [K04515; EC 2.7.11.17]
* CRHR1 (118671808): corticotropin releasing hormone receptor 1 [K04578]
* CRHR2 (118665683): corticotropin releasing hormone receptor 2 [K04579]
* GNAI1 (118666051): guanine nucleotide-binding protein G(i) subunit alpha-1 isoform X1 [K04630]
* GNAI2 (118668456): guanine nucleotide-binding protein G(i) subunit alpha-2 [K04630]
* GNAI3 (118673502): guanine nucleotide-binding protein G(i) subunit alpha isoform X1 [K04630]
* 118675794: guanine nucleotide-binding protein G(i) subunit alpha-like [K04630]
* GNAS (118662565): guanine nucleotide-binding protein G(s) subunit alpha isoforms XLas isoform X1 [K04632]
* 118663143: neuroendocrine secretory protein 55-like [K04632]
* GNAQ (118667437): guanine nucleotide-binding protein G(q) subunit alpha [K04634]
* GNA11 (118658361): guanine nucleotide-binding protein subunit alpha-11 [K04635]
* SP1 (118650196): transcription factor Sp1 [K04684]
* CDKN2B (118667590): cyclin-dependent kinase 4 inhibitor B [K04685]
* CACNA1C (118652154): voltage-dependent L-type calcium channel subunit alpha-1C isoform X1 [K04850]
* CACNA1D (118667975): LOW QUALITY PROTEIN: voltage-dependent L-type calcium channel subunit alpha-1D [K04851]
* CACNA1F (118654729): voltage-dependent L-type calcium channel subunit alpha-1F isoform X1 [K04853]
* CACNA1G (118671751): voltage-dependent T-type calcium channel subunit alpha-1G isoform X1 [K04854]
* CACNA1H (118652918): voltage-dependent T-type calcium channel subunit alpha-1H isoform X1 [K04855]
* CACNA1I (118651799): voltage-dependent T-type calcium channel subunit alpha-1I [K04856]
* CACNA1S (118678862): voltage-dependent L-type calcium channel subunit alpha-1S isoform X1 [K04857]
* KCNA4 (118664950): potassium voltage-gated channel Shaker-related subfamily A member 4 [K04877]
* KCNK2 (118673572): potassium channel subfamily K member 2 [K04913]
* KCNK3 (118669201): potassium channel subfamily K member 3 [K04914]
* ITPR1 (118668410): inositol 1,4,5-trisphosphate receptor type 1 isoform X1 [K04958]
* ITPR2 (118652119): inositol 1,4,5-trisphosphate receptor type 2 isoform X1 [K04959]
* ITPR3 (118679657): inositol 1,4,5-trisphosphate receptor type 3 isoform X1 [K04960]
* POMC (118669498): proopiomelanocortin [K05228]
* PLCB2 (118649794): 1-phosphatidylinositol 4,5-bisphosphate phosphodiesterase beta-2 isoform X1 [K05858; EC 3.1.4.11]
* PLCB1 (118663015): 1-phosphatidylinositol 4,5-bisphosphate phosphodiesterase beta-1 isoform X1 [K05858; EC 3.1.4.11]
* PLCB4 (118663147): 1-phosphatidylinositol 4,5-bisphosphate phosphodiesterase beta-4 isoform X1 [K05858; EC 3.1.4.11]
* PLCB3 (118665361): 1-phosphatidylinositol 4,5-bisphosphate phosphodiesterase beta-3 [K05858; EC 3.1.4.11]
* CREB1 (118661646): cyclic AMP-responsive element-binding protein 1 isoform X1 [K05870]
* RB1 (118651068): retinoblastoma-associated protein isoform X1 [K06618]
* E2F3 (118676306): transcription factor E2F3 isoform X1 [K06620]
* 118667589: cyclin-dependent kinase inhibitor 2A-like isoform X1 [K06621]
* CDKN2C (118676710): cyclin-dependent kinase inhibitor 2C [K06622]
* CDKN1B (118650327): cyclin-dependent kinase inhibitor 1B [K06624]
* CDKN1A (118659964): cyclin-dependent kinase inhibitor 1 [K06625]
* CCNE1 (118653038): G1/S-specific cyclin-E1 [K06626]
* CCNE2 (118670629): G1/S-specific cyclin-E2 isoform X1 [K06626]
* RAP1B (118651809): ras-related protein Rap-1b isoform X1 [K07836]
* RASD1 (118649368): RAS, dexamethasone-induced Ras-related protein 1 [K07843]
* ADCY1 (118665883): adenylate cyclase type 1 [K08041; EC 4.6.1.1]
* ADCY2 (118656192): adenylate cyclase type 2 isoform X1 [K08042; EC 4.6.1.1]
* ADCY3 (118669221): adenylate cyclase type 3 isoform X1 [K08043; EC 4.6.1.1]
* ADCY4 (118678616): adenylate cyclase type 4 isoform X1 [K08044; EC 4.6.1.1]
* ADCY5 (118676734): adenylate cyclase type 5 isoform X1 [K08045; EC 4.6.1.1]
* ADCY6 (118650262): adenylate cyclase type 6 isoform X1 [K08046; EC 4.6.1.1]
* ADCY7 (118674005): adenylate cyclase type 7 isoform X1 [K08047; EC 4.6.1.1]
* ADCY8 (118670715): adenylate cyclase type 8 isoform X1 [K08048; EC 4.6.1.1]
* ADCY9 (118656939): adenylate cyclase type 9 isoform X1 [K08049; EC 4.6.1.1]
* NR5A1 (118667068): steroidogenic factor 1 [K08560]
* CREB5 (118666077): cyclic AMP-responsive element-binding protein 5 isoform X1 [K09047]
* CREB3L3 (118658839): cyclic AMP-responsive element-binding protein 3-like protein 3 isoform X1 [K09048]
* CREB3L1 (118665089): cyclic AMP-responsive element-binding protein 3-like protein 1 [K09048]
* CREB3L2 (118666355): cyclic AMP-responsive element-binding protein 3-like protein 2 [K09048]
* CREB3 (118667339): cyclic AMP-responsive element-binding protein 3 isoform X1 [K09048]
* CREB3L4 (118673054): cyclic AMP-responsive element-binding protein 3-like protein 4 [K09048]
* ATF6B (118679616): cyclic AMP-dependent transcription factor ATF-6 beta [K09049]
* AHR (118666154): aryl hydrocarbon receptor isoform X1 [K09093]
* ARNT (118672743): aryl hydrocarbon receptor nuclear translocator isoform X1 [K09097]
* KMT2A (118664230): histone-lysine N-methyltransferase 2A isoform X1 [K09186; EC 2.1.1.354]
* KMT2D (118650974): histone-lysine N-methyltransferase 2D isoform X1 [K09187; EC 2.1.1.354]
* PBX1 (118672883): pre-B-cell leukemia transcription factor 1 isoform X1 [K09355]
* E2F2 (118676426): transcription factor E2F2 [K09389]
* AGT (118678933): angiotensinogen [K09821]
* USP8 (118651735): ubiquitin carboxyl-terminal hydrolase 8 isoform X1 [K11839; EC 3.4.19.12]
* LDLR (118658815): low-density lipoprotein receptor isoform X1 [K12473]
* PDE11A (118661705): dual 3',5'-cyclic-AMP and -GMP phosphodiesterase 11A [K13298; EC 3.1.4.17, 3.1.4.35]
* SCARB1 (118655512): scavenger receptor class B member 1 isoform X1 [K13885]
* NCEH1 (118676289): neutral cholesterol ester hydrolase 1 isoform X1 [K14349; EC 3.1.1.-]
* RBBP5 (118672996): retinoblastoma-binding protein 5 isoform X1 [K14961]
* WDR5 (118666895): WD repeat-containing protein 5 [K14963]
* WDR5B (118675407): WD repeat-containing protein 5B [K14963]
* ASH2L (118650322): set1/Ash2 histone methyltransferase complex subunit ASH2 isoform X1 [K14964]
* MEN1 (118665345): menin isoform X1 [K14970]
* ORAI1 (118678320): calcium release-activated calcium channel protein 1 [K16056]
* STAR (118650324): steroidogenic acute regulatory protein, mitochondrial [K16931]
* E2F1 (118663841): transcription factor E2F1 [K17454]
* AIP (118665215): AH receptor-interacting protein [K17767]
* AIPL1 (118672487): AH receptor-interacting protein [K17767]
* PDE8A (118654981): high affinity cAMP-specific and IBMX-insensitive 3',5'-cyclic phosphodiesterase 8A [K18437; EC 3.1.4.53]
* PDE8B (118656082): high affinity cAMP-specific and IBMX-insensitive 3',5'-cyclic phosphodiesterase 8B isoform X1 [K18437; EC 3.1.4.53]
* 118659838: high affinity cAMP-specific and IBMX-insensitive 3',5'-cyclic phosphodiesterase 8A-like [K18437; EC 3.1.4.53]
* 118673426: high affinity cAMP-specific and IBMX-insensitive 3',5'-cyclic phosphodiesterase 8A-like [K18437; EC 3.1.4.53]
* 118673649: high affinity cAMP-specific and IBMX-insensitive 3',5'-cyclic phosphodiesterase 8A-like [K18437; EC 3.1.4.53]
* MRAP (118677098): melanocortin-2 receptor accessory protein [K22398]
* ARMC5 (118656086): armadillo repeat-containing protein 5 [K22499]
* 118660630: armadillo repeat-containing protein 5 [K22499]
